Organism: Xenorhabdus bovienii str. kraussei Quebec. Proteins placed by automatic annotation (unreviewed entries).

Sub-pathway: XMP from IMP
Step 1 of 1: IMP dehydrogenase (EC 1.1.1.205). Genes: guaB (XBKQ1_2750004, A0A077PJB7)
  IMP + NAD(+) + H2O = XMP + NADH + H(+) [RHEA:11708]

Pathway: XMP biosynthesis via de novo pathway (purine metabolism) in Xenorhabdus bovienii str. kraussei Quebec.
